# Vesicle trafficking > post-Golgi trafficking > target membrane fusion > membrane fusion complexes > Qc-type SNARE components > SYP6-group component

Organism: Oryza sativa ssp. japonica
Source: MapMan bin assignment (PLAZA 5.0)

Genes assigned to this bin (2):
- LOC4324558 (syntaxin-61)
- LOC4349878 (60S ribosomal protein L3-like)

Identifier: 22.3.5.1.4.2
Parent bin: Vesicle trafficking > post-Golgi trafficking > target membrane fusion > membrane fusion complexes > Qc-type SNARE components
